A KEGG organism pathway
Organism: Leisingera methylohalidivorans (Prokaryotes > Bacteria > Alphaproteobacteria > Leisingera)
Derived from the reference map by orthology, which does not show that the pathway is active here.
Only part of this genome's gene assignments is listed here.

Genes
- METH_03905: isocitrate dehydrogenase [K00031; EC 1.1.1.42]
- METH_23280: serine--glyoxylate aminotransferase [K00830; EC 2.6.1.44, 2.6.1.45, 2.6.1.51]
- METH_22315: hypothetical protein [K01578; EC 4.1.1.9]
- METH_12185: hydroxymethylglutaryl-CoA lyase [K01640; EC 4.1.3.4]
- METH_02820: CoA transferase [K01796; EC 5.1.99.4]
- METH_00215: long-chain fatty acid--CoA ligase [K01897; EC 6.2.1.3]
- METH_07480: AMP-dependent synthetase [K01897; EC 6.2.1.3]
- METH_02605: NUDIX hydrolase [K03426; EC 3.6.1.22]
- METH_07875: superoxide dismutase [K04564; EC 1.15.1.1]

This pathway is Peroxisome - Leisingera methylohalidivorans.
KEGG pathway lmd04146
Class: Cellular Processes > Transport and catabolism
